Organism: Pseudarthrobacter psychrotolerans. Proteins placed by automatic annotation (unreviewed entries).

Sub-pathway: 4-amino-2-methyl-5-diphosphomethylpyrimidine from 5-amino-1-(5-phospho-D-ribosyl)imidazole
Step 2 of 3: hydroxymethylpyrimidine kinase (EC 2.7.1.49); phosphooxymethylpyrimidine kinase (EC 2.7.4.7). Genes: thiD (GU243_05890, A0A6P1NRG1)
  4-amino-5-hydroxymethyl-2-methylpyrimidine + ATP = 4-amino-2-methyl-5-(phosphooxymethyl)pyrimidine + ADP + H(+) [RHEA:23096]
  4-amino-2-methyl-5-(phosphooxymethyl)pyrimidine + ATP = 4-amino-2-methyl-5-(diphosphooxymethyl)pyrimidine + ADP [RHEA:19893]

Sub-pathway: thiamine phosphate from 4-amino-2-methyl-5-diphosphomethylpyrimidine and 4-methyl-5-(2-phosphoethyl)-thiazole
Step 1 of 1: thiamine phosphate synthase (EC 2.5.1.3). Genes: thiE (GU243_08015, A0A6P1NSC2)
  2-[(2R,5Z)-2-carboxy-4-methylthiazol-5(2H)-ylidene]ethyl phosphate + 4-amino-2-methyl-5-(diphosphooxymethyl)pyrimidine + 2 H(+) = thiamine phosphate + CO2 + diphosphate [RHEA:47844]
  2-(2-carboxy-4-methylthiazol-5-yl)ethyl phosphate + 4-amino-2-methyl-5-(diphosphooxymethyl)pyrimidine + 2 H(+) = thiamine phosphate + CO2 + diphosphate [RHEA:47848]
  4-methyl-5-(2-phosphooxyethyl)-thiazole + 4-amino-2-methyl-5-(diphosphooxymethyl)pyrimidine + H(+) = thiamine phosphate + diphosphate [RHEA:22328]

Sub-pathway: thiamine diphosphate from thiamine phosphate
Step 1 of 1: thiamine-phosphate kinase (EC 2.7.4.16). Genes: thiL (GU243_06555, A0A6P1NSX7)
  thiamine phosphate + ATP = thiamine diphosphate + ADP [RHEA:15913]

Not placed at a step:
Member: pyridoxal kinase (EC 2.7.1.35). Genes: GU243_19380 (A0A6P1NX10)
  pyridoxal + ATP = pyridoxal 5'-phosphate + ADP + H(+) [RHEA:10224]
Member: glycine oxidase (EC 1.4.3.19). Genes: thiO (GU243_08010, A0A6P1NMH6)
  glycine + O2 + H2O = glyoxylate + H2O2 + NH4(+) [RHEA:11532]
Member: phosphomethylpyrimidine synthase (EC 4.1.99.17). Genes: thiC (GU243_06460, A0A6P1NLP4)
  5-amino-1-(5-phospho-beta-D-ribosyl)imidazole + S-adenosyl-L-methionine = 4-amino-2-methyl-5-(phosphooxymethyl)pyrimidine + CO + 5'-deoxyadenosine + formate + L-methionine + 3 H(+) [RHEA:24840]
Member: thiazole synthase (EC 2.8.1.10). Genes: thiG (GU243_08000, A0A6P1NK14)
  [ThiS sulfur-carrier protein]-C-terminal-Gly-aminoethanethioate + 2-iminoacetate + 1-deoxy-D-xylulose 5-phosphate = [ThiS sulfur-carrier protein]-C-terminal Gly-Gly + 2-[(2R,5Z)-2-carboxy-4-methylthiazol-5(2H)-ylidene]ethyl phosphate + 2 H2O + H(+) [RHEA:26297]

Pathway: thiamine diphosphate biosynthesis (cofactor biosynthesis) in Pseudarthrobacter psychrotolerans.
